Pyrimidine salvage in Dermatophilus congolensis NCTC13039

Genome GCF_900187045.1 (Actinomycetota); 8 of 11 orthologous groups present.

- Cdd, Cytidine deaminase (COG0295; EC 3.5.4.5): CKV89_RS04955 (WP_028327041.1, 150 aa)
- Upp, Uracil phosphoribosyltransferase (COG0035; EC 2.4.2.9): CKV89_RS02860 (WP_028327520.1, 218 aa)
- PyrR, Uracil phosphoribosyltransferase (COG2065; EC 2.4.2.9): CKV89_RS06090 (WP_084441435.1, 198 aa)
- DeoA, Thymidine phosphorylase (COG0213; EC 2.4.2.4): CKV89_RS04960 (WP_028327040.1, 437 aa)
- NrdB, Ribonucleotide reductase beta subunit (COG0208; EC 1.17.4.1): CKV89_RS03040 (WP_028327546.1, 324 aa)
- NrdA, Ribonucleotide reductase alpha subunit (COG0209; EC 1.17.4.1): CKV89_RS03035 (WP_028327545.1, 719 aa), CKV89_RS07230 (WP_028327701.1, 946 aa)
- Udp, Uridine phosphorylase (COG2820; EC 2.4.2.3): CKV89_RS05520 (WP_028326946.1, 260 aa)
- URH1, Pyrimidine-specific ribonucleoside hydrolase (COG1957; EC 3.2.2.8): CKV89_RS03660 (WP_028327638.1, 313 aa)
Not found in this genome: SsnA (COG0402), Udk (COG0572), Tdk (COG1435)
